Clusters of the STRING functional association network
Organism: Kosakonia radicincitans

Siderophore metabolic process, and Siderophore transmembrane transporter activity: APG17055.1, entD, APG17119.1, APG20960.1, APG17120.1, entF, entS, entE, APG17129.1, dhbA, entH, fhuE, APG18725.1
Biosynthesis of siderophore group nonribosomal peptides: entD, entF, entE, APG17129.1, dhbA
Siderophore uptake transmembrane transporter activity: APG17055.1, APG17119.1, entH, fhuE, APG18725.1
Mixed, incl. Biopolymer transport protein ExbD/TolR, and Iron coordination entity transport: fhuF, APG17014.1, APG17015.1, APG17016.1, APG17017.1, ybgC, tolQ, tolR, tolA, tolB, pal, cpoB, hemP, APG17895.1, exbD, exbB, APG18140.1, tonB, APG19083.1, APG19084.1, exbD-2, exbB-2, APG20227.1, APG20228.1
Mixed, incl. Biopolymer transport protein ExbD/TolR, and MotA/TolQ/ExbB proton channel family: fhuF, ybgC, tolQ, tolR, tolA, tolB, pal, cpoB, APG17895.1, exbD, exbB, APG18140.1, tonB, APG19083.1, APG19084.1, exbD-2, exbB-2
Mixed, incl. Energy transducer activity, and Biopolymer transport protein ExbD/TolR: fhuF, APG17895.1, exbD, exbB, tonB, exbD-2, exbB-2
Mixed, incl. Bacteriocin transport, and Thioesterase-like superfamily: ybgC, tolQ, tolR, tolA, tolB, pal, cpoB
DNA topoisomerase type II (double strand cut, ATP-hydrolyzing) activity: yacG, gyrA, parC, parE, gyrB
Mixed, incl. Iron ion transmembrane transporter activity, and Dyp-type peroxidase family: APG17589.1, APG17590.1, efeB, sotB, APG17956.1, tehB, mntP-2, APG19137.1, feoA, feoB, feoC
Dyp-type peroxidase family , and Iron ion transmembrane transporter activity: APG17589.1, APG17590.1, efeB, tehB, APG19137.1
Mixed, incl. LysE type translocator, and Modulation by Mtb of host immune system: sugE, A3780_01440, rluA, APG16882.1, APG20944.1, lrp, APG17607.1, leuE, APG17719.1, mdtK, rnfE, rsxG, rnfD, rsxC, rsxB, rsxA, blr, APG17857.1, APG17893.1, APG17909.1, mdtJ, mdtI, APG18147.1, APG21017.1, APG18193.1, benE, APG18306.1, APG18307.1, APG18323.1, APG18468.1, APG18729.1, APG18840.1, apbE, mnmC, argP, APG19733.1, argO, mscS, rlmG, APG20042.1, APG20043.1, APG20044.1, APG20091.1, APG20092.1, APG20093.1, APG20094.1, APG20095.1, asnC, APG20706.1, rarD, APG20779.1, rhtC, rhtB, dinF
Mixed, incl. LysE type translocator, and Modulation by Mtb of host immune system: sugE, A3780_01440, APG16882.1, APG20944.1, lrp, leuE, mdtK, APG17893.1, APG17909.1, mdtJ, mdtI, APG18147.1, APG18306.1, APG18307.1, APG18323.1, APG18729.1, argP, APG19733.1, argO, mscS, rlmG, APG20042.1, APG20043.1, APG20044.1, asnC, APG20706.1, rarD, APG20779.1, rhtC, rhtB, dinF
Mixed, incl. LysE type translocator, and Modulation by Mtb of host immune system: sugE, APG16882.1, lrp, leuE, mdtK, APG17909.1, mdtJ, mdtI, APG18306.1, APG18307.1, APG18323.1, APG18729.1, argP, APG19733.1, argO, mscS, rlmG, APG20042.1, APG20043.1, APG20044.1, asnC, rarD, APG20779.1, rhtC, rhtB, dinF
Mixed, incl. LysE type translocator, and Modulation by Mtb of host immune system: APG16882.1, lrp, leuE, APG17909.1, APG18323.1, argP, APG19733.1, argO, mscS, rlmG, APG20042.1, APG20043.1, APG20044.1, asnC, rarD, APG20779.1, rhtC, rhtB
LysE type translocator, and 1,4-dihydroxy-2-naphthoyl-CoA thioesterase activity: leuE, APG17909.1, rarD, APG20779.1, rhtC, rhtB
Helix_turn_helix ASNC type: APG16882.1, lrp, APG18323.1, APG20043.1, asnC
Small Multidrug Resistance protein: sugE, mdtJ, mdtI, APG18306.1, APG18307.1
Mixed, incl. Oxidoreductase activity, acting on iron-sulfur proteins as donors, NAD or NADP as acceptor, and Transposase activity: A3780_01440, APG20944.1, APG17893.1, APG18147.1, APG20706.1
Mixed, incl. Peptidase family U32, and Electron transport: rluA, APG17607.1, APG17719.1, rnfE, rsxG, rnfD, rsxC, rsxB, rsxA, blr, APG17857.1, APG21017.1, APG18193.1, benE, APG18468.1, APG18840.1, apbE, mnmC, APG20091.1, APG20092.1, APG20093.1, APG20094.1, APG20095.1
Mixed, incl. Peptidase family U32, and Luciferase-like monooxygenase: APG17719.1, APG21017.1, APG18193.1, benE, APG18840.1, APG20091.1, APG20092.1, APG20093.1, APG20094.1, APG20095.1
Peptidase family U32, and Luciferase-like monooxygenase: APG20091.1, APG20092.1, APG20093.1, APG20094.1, APG20095.1
Rnf-Nqr subunit, membrane protein, and 4Fe-4S binding domain: rnfE, rsxG, rnfD, rsxC, rsxB, rsxA
Mixed, incl. Efflux transmembrane transporter activity, and Biotin-lipoyl like: APG16736.1, APG16737.1, APG16738.1, APG16739.1, APG16740.1, APG16741.1, APG16918.1, acrA, APG20952.1, APG17183.1, APG20963.1, APG17184.1, APG17185.1, APG17186.1, mntS, mntR, APG17339.1, APG17340.1, APG17341.1, APG17342.1, APG17343.1, macA, macB, APG17888.1, APG17889.1, APG18231.1, oqxB, APG18359.1, APG18559.1, APG18560.1, APG18699.1, APG18702.1, APG18703.1, APG18747.1, mdtA, mdtB, mdtC, mdtD, baeS, baeR, acrD, APG21068.1, APG19334.1, APG19335.1, APG19336.1, APG19521.1, APG19522.1, APG19523.1, APG19571.1, tolC
Mixed, incl. Efflux transmembrane transporter activity, and Biotin-lipoyl like: APG16736.1, APG16737.1, APG16738.1, APG16739.1, APG16740.1, APG16741.1, APG16918.1, acrA, APG20952.1, APG17183.1, APG20963.1, APG17184.1, APG17185.1, APG17186.1, macA, macB, APG17888.1, APG17889.1, APG18231.1, oqxB, APG18359.1, APG18559.1, APG18560.1, APG18699.1, APG18702.1, APG18703.1, APG18747.1, mdtA, mdtB, mdtC, mdtD, baeS, baeR, acrD, APG21068.1, APG19334.1, APG19335.1, APG19336.1, APG19521.1, APG19522.1, APG19523.1, APG19571.1, tolC
Mixed, incl. MMPL family, and Outer membrane efflux protein: APG16918.1, acrA, APG20952.1, APG17183.1, APG20963.1, APG17184.1, APG17185.1, APG17186.1, macA, macB, APG17888.1, APG17889.1, APG18231.1, oqxB, APG18359.1, APG18559.1, APG18560.1, APG18699.1, APG18702.1, APG18703.1, APG18747.1, mdtA, mdtB, mdtC, mdtD, baeS, baeR, acrD, APG21068.1, APG19334.1, APG19335.1, APG19336.1, APG19521.1, APG19522.1, APG19523.1, APG19571.1, tolC
Mixed, incl. MMPL family, and Biotin-lipoyl like: APG16918.1, acrA, APG20952.1, macA, macB, APG17888.1, APG17889.1, APG18231.1, oqxB, APG18359.1, APG18559.1, APG18560.1, APG18699.1, APG18702.1, APG18703.1, APG18747.1, mdtA, mdtB, mdtC, mdtD, baeS, baeR, acrD, APG21068.1, APG19334.1, APG19335.1, APG19336.1, APG19521.1, APG19522.1, APG19523.1, APG19571.1, tolC
beta-Lactam resistance, and Xenobiotic transport: APG16918.1, acrA, APG20952.1, macA, macB, APG17888.1, APG17889.1, APG18231.1, oqxB, APG18359.1, APG18559.1, APG18560.1, APG18699.1, APG18702.1, APG18703.1, APG18747.1, acrD, APG19521.1, APG19522.1, APG19523.1, APG19571.1, tolC
beta-Lactam resistance, and MMPL family: APG16918.1, acrA, APG20952.1, APG17888.1, APG17889.1, APG18231.1, oqxB, APG18359.1, APG18699.1, APG18702.1, APG18703.1, APG18747.1, APG19521.1, APG19522.1, APG19523.1, APG19571.1, tolC
beta-Lactam resistance: APG16918.1, acrA, APG20952.1, APG18231.1, APG18699.1, APG18702.1, APG18703.1, APG19521.1, APG19522.1, APG19523.1, tolC
beta-Lactam resistance: APG16918.1, acrA, APG19521.1, APG19522.1, APG19523.1
Mixed, incl. MMPL family, and HlyD family secretion protein: mdtA, mdtB, mdtC, mdtD, baeS, baeR, APG21068.1, APG19334.1, APG19335.1, APG19336.1
UreE urease accessory protein, C-terminal domain, and Deoxyribonuclease IV (phage-T4-induced) activity: xthA, nth, nfo, ung, mug
Mixed, incl. MMPL family, and HlyD family secretion protein: mdtA, mdtC, mdtD, baeS, baeR
MMPL family, and Protein export membrane protein: mdtB, APG21068.1, APG19334.1, APG19335.1, APG19336.1
Copper binding periplasmic protein CusF, and Copper ion transport: APG17183.1, APG20963.1, APG17184.1, APG17185.1, APG17186.1
Mixed, incl. AcrB/AcrD/AcrF family, and Palmitate: APG16737.1, APG16738.1, APG16739.1, APG16740.1, APG16741.1
Mixed, incl. Manganese ion homeostasis, and Palmitate: mntS, mntR, APG17339.1, APG17340.1, APG17341.1, APG17342.1, APG17343.1
Mixed, incl. Fusaric acid resistance protein family, and Protein of unknown function (DUF1656): APG21027.1, APG18354.1, APG18355.1, APG18721.1, APG18739.1, APG18740.1, APG18741.1, APG18742.1
Mixed, incl. Xenobiotic transmembrane transporter activity, and Transmembrane secretion effector: APG16346.1, APG16381.1, APG16622.1, APG16623.1, APG16624.1, APG18424.1, emrB, APG18426.1, APG18427.1, APG18547.1, APG18626.1, APG19429.1, APG19430.1, ygaH, mprA, emrA, emrB-2, APG19720.1, APG20546.1, emrD
Mixed, incl. Xenobiotic transmembrane transporter activity, and Transmembrane secretion effector: APG16346.1, APG16381.1, APG16622.1, APG16623.1, APG16624.1, APG18424.1, emrB, APG18426.1, APG18427.1, APG18547.1, APG18626.1, APG19720.1, APG20546.1, emrD
